Organism: Teichococcus oryzae. Proteins placed by automatic annotation (unreviewed entries).

Sub-pathway: 3,4-dihydroxybenzoate from 3-dehydroquinate
Step 2 of 2: 3-dehydroshikimate dehydratase (EC 4.2.1.118). Genes: F0Q34_02040 (A0A5B2TKS2)
  3-dehydroshikimate = 3,4-dihydroxybenzoate + H2O [RHEA:24848]

Pathway: 3,4-dihydroxybenzoate biosynthesis (aromatic compound metabolism) in Teichococcus oryzae.
